Organism: Roseivivax marinus TCYB24, genome GCF_022410435.1 (Alphaproteobacteria); 4 of 9 orthologous groups of one pathway present.

- UbiA, 4-hydroxybenzoate polyprenyltransferase (COG0382; EC 2.5.1.39): LVO79_RS00940 (WP_240093065.1, 321 aa), LVO79_RS15090 (WP_240094143.1, 300 aa)
  an all-trans-polyprenyl diphosphate + 4-hydroxybenzoate = a 4-hydroxy-3-(all-trans-polyprenyl)benzoate + diphosphate
- UbiH, 2-polyprenyl-6-methoxyphenol hydroxylase (COG0654; EC 1.14.13.240): LVO79_RS05140 (WP_240093575.1, 383 aa), LVO79_RS08050 (WP_240093932.1, 389 aa), LVO79_RS10125 (WP_240091950.1, 398 aa), LVO79_RS11410 (WP_240092114.1, 541 aa), LVO79_RS13050 (WP_240092337.1, 762 aa), LVO79_RS13065 (WP_240092341.1, 412 aa), LVO79_RS15555 (WP_240092624.1, 530 aa), LVO79_RS15570 (WP_240092627.1, 397 aa), LVO79_RS17875 (WP_240092916.1, 417 aa)
  a 2-(all-trans-polyprenyl)phenol + NADPH + O2 + H(+) = a 3-(all-trans-polyprenyl)benzene-1,2-diol + NADP(+) + H2O
- AarF, Probable protein kinase of UbiI (COG0661): LVO79_RS12855 (WP_240092303.1, 442 aa), LVO79_RS18175 (WP_240092949.1, 510 aa)
- UbiG, 2-polyprenyl-6-hydroxyphenol methylase (COG2227; EC 2.1.1.222): LVO79_RS01555 (WP_240093131.1, 413 aa), LVO79_RS05285 (WP_240093591.1, 237 aa), LVO79_RS09370 (WP_081749690.1, 389 aa), LVO79_RS09375 (WP_092810832.1, 389 aa), LVO79_RS09465 (WP_240091876.1, 382 aa), LVO79_RS15305 (WP_240094145.1, 246 aa)
  a 3-(all-trans-polyprenyl)benzene-1,2-diol + S-adenosyl-L-methionine = a 2-methoxy-6-(all-trans-polyprenyl)phenol + S-adenosyl-L-homocysteine + H(+)
Not found in this genome: UbiC (COG3161), UbiD (COG0043), UbiX (COG0163), COQ7 (COG2941), COQ4 (COG5031)

Pathway or system: Ubiquinone biosynthesis.
